A KEGG organism pathway
Organism: Paraburkholderia caffeinilytica (Prokaryotes > Bacteria > Betaproteobacteria > Paraburkholderia)
The steps and any description are KEGG's general ones. This genome's genes are matched to them by orthology.

Reactions:
  Urea => CO2. Urea + H2O <=> CO2 + 2 Ammonia (R00131, EC 3.5.1.5). Catalysed by urease subunit alpha: DSC91_006091; urease subunit beta: DSC91_006092; urease subunit gamma: DSC91_006093.
  Urea => Urea-1-carboxylate. ATP + Urea + HCO3- <=> ADP + Orthophosphate + Urea-1-carboxylate (R00774, EC 6.3.4.6). Catalysed by urea/guanidine carboxylase: DSC91_001404.
  Urea => HCO3-. Urea + 2 H2O <=> HCO3- + 2 Ammonia (R13420, EC 3.5.1.5). Catalysed by urease subunit alpha: DSC91_006091; urease subunit beta: DSC91_006092; urease subunit gamma: DSC91_006093.
  ATP + Guanidine + HCO3- <=> ADP + Orthophosphate + Carboxyguanidine (R13626, EC 6.3.4.26). Catalysed by urea/guanidine carboxylase: DSC91_001404.
  Carboxyguanidine + H2O <=> Urea-1-carboxylate + Ammonia (R13628, EC 3.5.1.140). Catalysed by carboxyguanidine deiminase: DSC91_001402; carboxyguanidine deiminase: DSC91_001403.

The pathway described above: Atrazine degradation - Paraburkholderia caffeinilytica
KEGG pathway pcaf00791
Class: Metabolism > Xenobiotics biodegradation and metabolism
